A KEGG organism pathway
Organism: Aythya fuligula (tufted duck) (Eukaryotes > Animals > Birds > Anseriformes)
The steps and any description are KEGG's general ones. This genome's genes are matched to them by orthology.

## Reaction sequence 1 (genes listed for only part of it)
1. trans,trans-Farnesyl diphosphate => Presqualene diphosphate. 2 trans,trans-Farnesyl diphosphate <=> Diphosphate + Presqualene diphosphate (R00702, EC 2.5.1.21). Catalysed by farnesyl-diphosphate farnesyltransferase: FDFT1 (116487611).
2. Presqualene diphosphate => Squalene. Presqualene diphosphate + NADPH + H+ <=> Diphosphate + Squalene + NADP+ (R02872, EC 2.5.1.21). Catalysed by farnesyl-diphosphate farnesyltransferase: FDFT1.
3. Squalene => (S)-2,3-Epoxysqualene. Squalene + Oxygen + [Reduced NADPH---hemoprotein reductase] <=> (S)-2,3-Epoxysqualene + [Oxidized NADPH---hemoprotein reductase] + H2O (R02874, EC 1.14.14.17). Catalysed by squalene monooxygenase: SQLE (116485727).
4. (S)-2,3-Epoxysqualene <=> Lanosterol (R03199, EC 5.4.99.7). Catalysed by lanosterol synthase: LSS (116490643).
5. Lanosterol => 4,4-Dimethyl-5alpha-cholesta-8,14,24-trien-3beta-ol. Lanosterol + 3 [Reduced NADPH---hemoprotein reductase] + 3 Oxygen <=> 4,4-Dimethyl-5alpha-cholesta-8,14,24-trien-3beta-ol + Formate + 3 [Oxidized NADPH---hemoprotein reductase] + 4 H2O (R05640, EC 1.14.14.154). Catalysed by sterol 14alpha-demethylase: 116485530.
6. 4,4-Dimethyl-5alpha-cholesta-8,14,24-trien-3beta-ol => 14-Demethyllanosterol. 14-Demethyllanosterol + NADP+ <=> 4,4-Dimethyl-5alpha-cholesta-8,14,24-trien-3beta-ol + NADPH + H+ (R05639, EC 1.3.1.70). Catalysed by Delta14-sterol reductase (lamin-B receptor): LBR (116487634).
7. 14-Demethyllanosterol => 4alpha-Methylzymosterol-4-carboxylate. 14-Demethyllanosterol + 6 Ferrocytochrome b5 + 3 Oxygen + 6 H+ <=> 4alpha-Methylzymosterol-4-carboxylate + 6 Ferricytochrome b5 + 4 H2O (R07509, EC 1.14.18.9). Catalysed by methylsterol monooxygenase: MSMO1 (116488805).
8. 4alpha-Methylzymosterol-4-carboxylate => 3-Keto-4-methylzymosterol. 4alpha-Methylzymosterol-4-carboxylate + NADP+ <=> 3-Keto-4-methylzymosterol + NADPH + H+ + CO2 (R07494, EC 1.1.1.170). Catalysed by sterol-4alpha-carboxylate 3-dehydrogenase (decarboxylating): NSDHL (116494532).
9. 3-Keto-4-methylzymosterol => 4alpha-Methylzymosterol. 3-Keto-4-methylzymosterol + NADPH + H+ <=> 4alpha-Methylzymosterol + NADP+ (R07495, EC 1.1.1.270). Catalysed by 17beta-estradiol 17-dehydrogenase / 3beta-hydroxysteroid 3-dehydrogenase: HSD17B7 (116491836).
10. 4alpha-Methylzymosterol => 4alpha-Carboxy-5alpha-cholesta-8,24-dien-3beta-ol. 4alpha-Methylzymosterol + 6 Ferrocytochrome b5 + 3 Oxygen + 6 H+ <=> 4alpha-Carboxy-5alpha-cholesta-8,24-dien-3beta-ol + 6 Ferricytochrome b5 + 4 H2O (R12403, EC 1.14.18.9). Catalysed by methylsterol monooxygenase: MSMO1.
11. 4alpha-Carboxy-5alpha-cholesta-8,24-dien-3beta-ol => Zymosterone. 4alpha-Carboxy-5alpha-cholesta-8,24-dien-3beta-ol + NADP+ <=> Zymosterone + NADPH + H+ + CO2 (R12404, EC 1.1.1.170). Catalysed by sterol-4alpha-carboxylate 3-dehydrogenase (decarboxylating): NSDHL.
12. Zymosterone => Zymosterol. Zymosterone + NADPH + H+ <=> Zymosterol + NADP+ (R12405, EC 1.1.1.270). Catalysed by 17beta-estradiol 17-dehydrogenase / 3beta-hydroxysteroid 3-dehydrogenase: HSD17B7.
13. Zymosterol <=> 5alpha-Cholest-8-en-3beta-ol. Zymosterol + NADPH + H+ <=> 5alpha-Cholest-8-en-3beta-ol + NADP+ (R07498, EC 1.3.1.72). Catalysed by Delta24-sterol reductase: DHCR24 (116491795).
14. 5alpha-Cholest-8-en-3beta-ol => Lathosterol. Reaction R03353. No gene is listed for this step.
15. Lathosterol => 7-Dehydrocholesterol. Lathosterol + 2 Ferrocytochrome b5 + Oxygen + 2 H+ <=> 7-Dehydrocholesterol + 2 Ferricytochrome b5 + 2 H2O (R07215, EC 1.14.19.20). Catalysed by Delta7-sterol 5-desaturase: SC5D (116497927).
16. 7-Dehydrocholesterol => Cholesterol. Cholesterol + NAD+ <=> 7-Dehydrocholesterol + NADH + H+ (R01451, EC 1.3.1.21). Catalysed by 7-dehydrocholesterol reductase: DHCR7 (116489828). Alternatively: Cholesterol + NADP+ <=> 7-Dehydrocholesterol + NADPH + H+ (R01456, EC 1.3.1.21). Catalysed by 7-dehydrocholesterol reductase: DHCR7.

## Further reactions
* Obtusifoliol => 4alpha-Methyl-5alpha-ergosta-8,14,24(28)-trien-3beta-ol. Obtusifoliol + 3 [Reduced NADPH---hemoprotein reductase] + 3 Oxygen <=> 4alpha-Methyl-5alpha-ergosta-8,14,24(28)-trien-3beta-ol + Formate + 3 [Oxidized NADPH---hemoprotein reductase] + 4 H2O (R05731, EC 1.14.14.154). Catalysed by sterol 14alpha-demethylase: 116485530.
* Delta7-Avenasterol => 5-Dehydroavenasterol. Delta7-Avenasterol + 2 Ferrocytochrome b5 + Oxygen + 2 H+ <=> 5-Dehydroavenasterol + 2 Ferricytochrome b5 + 2 H2O (R07486, EC 1.14.19.20). Catalysed by Delta7-sterol 5-desaturase: SC5D.
* 5-Dehydroavenasterol <=> Isofucosterol (R07487, EC 1.3.1.21). Catalysed by 7-dehydrocholesterol reductase: DHCR7.
* Isofucosterol => beta-Sitosterol. Isofucosterol + NADPH + H+ <=> beta-Sitosterol + NADP+ (R07488, EC 1.3.1.-). Catalysed by Delta24-sterol reductase: DHCR24.
* Episterol => 5-Dehydroepisterol. Episterol + 2 Ferrocytochrome b5 + Oxygen + 2 H+ <=> 5-Dehydroepisterol + 2 Ferricytochrome b5 + 2 H2O (R07491, EC 1.14.19.20). Catalysed by Delta7-sterol 5-desaturase: SC5D.
* 5-Dehydroepisterol <=> 24-Methylenecholesterol (R07492, EC 1.3.1.21). Catalysed by 7-dehydrocholesterol reductase: DHCR7.
* 24-Methylenecholesterol => Campesterol. 24-Methylenecholesterol + NADPH + H+ <=> Campesterol + NADP+ (R07493, EC 1.3.1.-). Catalysed by Delta24-sterol reductase: DHCR24.
* Vitamin D3 => Calcidiol. Calcidiol + [Oxidized NADPH---hemoprotein reductase] + H2O <=> Vitamin D3 + [Reduced NADPH---hemoprotein reductase] + Oxygen (R03611, EC 1.14.14.24). Catalysed by vitamin D 25-hydroxylase: 116489859.
* Episterol => 5,7,24(28)-Ergostatrienol. Episterol + 2 Ferrocytochrome b5 + Oxygen + 2 H+ <=> 5,7,24(28)-Ergostatrienol + 2 Ferricytochrome b5 + 2 H2O (R07505). Catalysed by Delta7-sterol 5-desaturase: SC5D.
* 24-Methylenecholesterol => 24-epi-Campesterol. 24-Methylenecholesterol + NADPH + H+ <=> 24-epi-Campesterol + NADP+ (R11096, EC 1.3.1.-). Catalysed by Delta24-sterol reductase: DHCR24.
* Lanosterol <=> 24,25-Dihydrolanosterol. Lanosterol + NADPH + H+ <=> 24,25-Dihydrolanosterol + NADP+ (R03689, EC 1.3.1.72). Catalysed by Delta24-sterol reductase: DHCR24.
* Lanosterol => 4,4-Dimethyl-5alpha-cholesta-8,14,24-trien-3beta-ol. Lanosterol + 6 Reduced ferredoxin + 6 H+ + 3 Oxygen <=> 4,4-Dimethyl-5alpha-cholesta-8,14,24-trien-3beta-ol + Formate + 6 Oxidized ferredoxin + 4 H2O (R12323, EC 1.14.15.36). Catalysed by sterol 14alpha-demethylase: 116485530.
* 14-Demethyllanosterol <=> 4,4-Dimethyl-5alpha-cholesta-8-en-3beta-ol. 14-Demethyllanosterol + NADPH + H+ <=> 4,4-Dimethyl-5alpha-cholesta-8-en-3beta-ol + NADP+ (R07499, EC 1.3.1.72). Catalysed by Delta24-sterol reductase: DHCR24.
* 7-Dehydrodesmosterol <=> 7-Dehydrocholesterol. 7-Dehydrodesmosterol + NADPH + H+ <=> 7-Dehydrocholesterol + NADP+ (R07507, EC 1.3.1.72). Catalysed by Delta24-sterol reductase: DHCR24.
* Lathosterol <=> 5alpha-Cholesta-7,24-dien-3beta-ol. Lathosterol + NADP+ <=> 5alpha-Cholesta-7,24-dien-3beta-ol + NADPH + H+ (R05703, EC 1.3.1.72). Catalysed by Delta24-sterol reductase: DHCR24.
* Cholesterol <=> Desmosterol. Cholesterol + NADP+ <=> Desmosterol + H+ + NADPH (R01457, EC 1.3.1.72). Catalysed by Delta24-sterol reductase: DHCR24.
* Cholesterol <=> Cholesterol ester. Acyl-CoA + Cholesterol <=> CoA + Cholesterol ester (R01461, EC 2.3.1.26). Catalysed by sterol O-acyltransferase: SOAT1 (116492028).
* Cholesterol ester => Cholesterol. Cholesterol ester + H2O <=> Cholesterol + Fatty acid (R01462, EC 3.1.1.13). Catalysed by lysosomal acid lipase/cholesteryl ester hydrolase: LIPA (116491282), 116491597; bile salt-stimulated lipase: CEL (116497019).
* Calcidiol => Secalciferol. Calcidiol + 2 Reduced adrenal ferredoxin + 2 H+ + Oxygen <=> Secalciferol + 2 Oxidized adrenal ferredoxin + H2O (R09516, EC 1.14.15.16). Catalysed by vitamin D3 24-hydroxylase: 116495811.
* Calcitriol => Calcitetrol. Calcitriol + 2 Reduced adrenal ferredoxin + 2 H+ + Oxygen <=> Calcitetrol + 2 Oxidized adrenal ferredoxin + H2O (R09515, EC 1.14.15.16). Catalysed by vitamin D3 24-hydroxylase: 116495811.

## Compounds on the reference map, across all species
Cholesterol; trans,trans-Farnesyl diphosphate; Squalene; (S)-2,3-Epoxysqualene; 7-Dehydrocholesterol; Lathosterol; Calcidiol; Calcitriol; Ergosterol; Lanosterol; beta-Sitosterol; Campesterol; Desmosterol; Cycloartenol; Obtusifoliol; Cycloeucalenol; Cholesterol ester; Presqualene diphosphate; 5alpha-Cholest-8-en-3beta-ol; Fecosterol; 4alpha-Methylzymosterol; 7-Dehydrodesmosterol; 14-Demethyllanosterol; 24,25-Dihydrolanosterol; Zymosterol; 5alpha-Cholesta-7,24-dien-3beta-ol; Ergosta-5,7,22,24(28)-tetraen-3beta-ol; Vitamin D2; Stigmasterol; Vitamin D3; Secalciferol; Brassicasterol; Isofucosterol; 24-Methylidenecycloartanol; 4,4-Dimethyl-5alpha-cholesta-8,14,24-trien-3beta-ol; 4alpha-Methyl-5alpha-ergosta-8,14,24(28)-trien-3beta-ol; 24-Methylenelophenol; 24-Ethylidenelophenol; 4alpha-Methylfecosterol; Episterol; 5-Dehydroepisterol; 24-Methylenecholesterol; Delta7-Avenasterol; 5-Dehydroavenasterol; 4alpha-Methylzymosterol-4-carboxylate; 3-Keto-4-methylzymosterol; 4,4-Dimethyl-5alpha-cholesta-8-en-3beta-ol; Calcitetrol; 24-epi-Campesterol; 4alpha-Carboxy-5alpha-cholesta-8,24-dien-3beta-ol; 3beta-Hydroxy-4beta,14alpha-dimethyl-9beta,19-cyclo-5alpha-ergost-24(24(1))-en-4alpha-carboxylate; 3beta-Hydroxyergosta-7,24(24(1))-dien-4alpha-carboxylate; 4alpha-Carboxy-stigmasta-7,24(24(1))-dien-3beta-ol; Cycloeucalenone; Episterone; Avenastenone; Zymosterone

The pathway described above: Steroid biosynthesis - Aythya fuligula (tufted duck)
KEGG pathway aful00100
Class: Metabolism > Lipid metabolism

## Related pathways
* Primary bile acid biosynthesis; Steroid hormone biosynthesis; Terpenoid backbone biosynthesis
